Proline biosynthesis V (from arginine)

Organism: Picea abies
Source: Plant Reactome R-PAB-1119318; GO: L-proline biosynthetic process (GO:0055129)

Inferred computationally, by protein orthology, from the curated rice pathway; names of forms and residue numbers follow that pathway's proteins.

Parent pathway: Amino acid biosynthesis

Steps in order:

(1) ornithine carbamoyltransferase
Reaction: L-Cit + Pi -> L-Orn + CAP
Location: cytosol
Catalyst: Homologues of ornithine carbamoyltransferase (LOC_OS02G47590), ornithine carbamoyltransferase activity (EC 2.1.3.3)
Where:
  L-Cit = L-citrulline zwitterion
  L-Orn = L-ornithinium(1+)
  CAP = carbamoyl phosphate(2-)
  Homologues of ornithine carbamoyltransferase (LOC_OS02G47590) = any of MA_9968141g0010, MA_10053571g0010, MA_35079g0010, MA_1036215g0010, MA_10367450g0010
Follows, from another pathway: Synthesis of L-Ornithine catalyzed by acetyltransferase (in Arginine biosynthesis); Synthesis of L-Ornithine catalyzed by deacetylase (in Arginine biosynthesis); arginase (in Citrulline biosynthesis)
Leads to: step 2
Leads on, in another pathway, to: ornithine aminotransferase (L-glutamate-5-semialdehyde to L-ornithine) (in Citrulline biosynthesis)

(2) ornithine aminotransferase
Reaction: L-Orn + 2OG -> L-Glu5S + L-Glu
Location: cytosol
Catalyst: MA_7993g0010, L-ornithine transaminase activity (EC 2.6.1.13)
Where:
  2OG = 2-oxoglutarate(2-)
  L-Glu5S = L-glutamic 5-semialdehyde zwitterion
  L-Glu = L-glutamate(1-)
Follows, from another pathway: arginase (in Citrulline biosynthesis); glutamate-5-semialdehyde dehydrogenase (in Citrulline biosynthesis)
Leads to: step 1
Leads on, in another pathway, to: ornithine carbamoyltransferase (L-ornithine to L-citrulline) (in Citrulline biosynthesis)

Members (6): MA_10053571g0010, MA_1036215g0010, MA_10367450g0010, MA_35079g0010, MA_7993g0010, MA_9968141g0010